Vocar.0003s0248 targets
Volvox carteri, PlantRegMap

Method: promoter scan with the factor's binding motif, no further support

Genes with the motif in their promoter (76):
Vocar.0001s0587 Vocar.0020s0158 Vocar.0052s0031 Vocar.0014s0216 Vocar.0052s0039 Vocar.0019s0251 Vocar.0033s0062 Vocar.0009s0050 Vocar.0001s0468 Vocar.0001s0826 Vocar.0017s0046 Vocar.0011s0305 Vocar.0024s0080 Vocar.0017s0040 Vocar.0001s0049 Vocar.0054s0002 Vocar.0007s0327 Vocar.0028s0047 Vocar.0035s0106 Vocar.0021s0169 Vocar.0008s0408 Vocar.0001s1458 Vocar.0005s0498 Vocar.0019s0151 Vocar.0049s0040
Vocar.0006s0388 Vocar.0034s0103 Vocar.0001s0935 Vocar.0001s0588 Vocar.0019s0252 Vocar.0002s0307 Vocar.0007s0247 Vocar.0002s0656 Vocar.0020s0170 Vocar.0017s0004 Vocar.0011s0110 Vocar.0032s0022 Vocar.0014s0016 Vocar.0009s0082 Vocar.0018s0102 Vocar.0001s0563 Vocar.0002s0655 Vocar.0001s0875 Vocar.0023s0082 Vocar.0014s0191 Vocar.0027s0057 Vocar.0002s0435 Vocar.0027s0029 Vocar.0007s0071 Vocar.0011s0003
Vocar.0001s0435 Vocar.0029s0128 Vocar.0023s0129 Vocar.0003s0345 Vocar.0027s0028 Vocar.0001s0562 Vocar.0001s0661 Vocar.0013s0136 Vocar.0016s0201 Vocar.0022s0003 Vocar.0016s0109 Vocar.0001s0133 Vocar.0017s0005 Vocar.0020s0169 Vocar.0026s0028 Vocar.0017s0085 Vocar.0014s0192 Vocar.0024s0259 Vocar.0015s0026 Vocar.0007s0227 Vocar.0002s0328 Vocar.0007s0183 Vocar.0013s0035 Vocar.0005s0299 Vocar.0009s0122
Vocar.0001s1441
